MapMan bin: Lipid metabolism > fatty acid biosynthesis > citrate shuttle > mitochondrial dicarboxylate transporter
Species: Brassica napus
Database: MapMan bin assignment (PLAZA 5.0)
Identifier: 5.1.1.1
Parent bin: Lipid metabolism > fatty acid biosynthesis > citrate shuttle

Genes assigned to this bin (5):
BNapus_Darmor_BZH_scaffold_38p02150, A03p09600, A02p05780, C09p56410, A10p19960
